Organism: Oryza sativa Kitaake
Source: MapMan bin assignment (PLAZA 5.0)

Genes assigned to this bin (1):
- OsKitaake01g056500

MapMan bin: Protein translocation > chloroplast > inner envelope TIC translocation system > TOC-TIC interconnecting protein (Tic236)
Identifier: 23.1.3.7
Parent bin: Protein translocation > chloroplast > inner envelope TIC translocation system
